MapMan bin: Amino acid metabolism > serine group amino acid biosynthesis > glycine > serine hydroxymethyltransferase (SHM)
Species: Cucumis sativus
Database: MapMan bin assignment (MapMan store resource 536)
Identifier: 4.4.3.1
Parent bin: Amino acid metabolism > serine group amino acid biosynthesis > glycine

Genes assigned to this bin (3):
- csav3_3g019180
- csav3_4g028640
- csav3_2g011710
